Organism: Cardamine hirsuta
Source: MapMan bin assignment (PLAZA 5.0)

Genes assigned to this bin (1):
- CARHR242530

MapMan bin: Cell wall organisation > hemicellulose > xyloglucan > modification and degradation > 1,2-alpha-fucosidase
Identifier: 21.2.1.2.3
Parent bin: Cell wall organisation > hemicellulose > xyloglucan > modification and degradation
